A KEGG organism pathway
Organism: Pongo pygmaeus (Bornean orangutan) (Eukaryotes > Animals > Mammals > Primates)
Genes are placed on KEGG's reference pathway by orthology. The organism may not use every step.

Reactions
- Phosphatidylcholine => Linoleate. Phosphatidylcholine + H2O <=> 1-Acyl-sn-glycero-3-phosphocholine + Linoleate (R07064, EC 3.1.1.4). Catalysed by secretory phospholipase A2: PLA2G12B (129006173), PLA2G1B (129010071), 129011945, PLA2G10 (129015708), PLA2G2A (129016077), PLA2G2E (129016373), PLA2G3 (129023547), 129027195, PLA2G12A (129035752), PLA2G2F (129044956), PLA2G2C (129044964), PLA2G2D (129044978), PLA2G5 (129044989); phospholipase B1, membrane-associated: PLB1 (129030571); cytosolic phospholipase A2: PLA2G4A (129013973), PLA2G4E (129014595), PLA2G4D (129014596), PLA2G4F (129014597), PLA2G4C (129019459); calcium-independent phospholipase A2: PLA2G6 (129023066); HRAS-like suppressor 3: PLAAT2 (129007993), PLAAT3 (129008089).
- Linoleate => (9Z,11E)-(13S)-13-Hydroperoxyoctadeca-9,11-dienoic acid. Linoleate + Oxygen <=> (9Z,11E)-(13S)-13-Hydroperoxyoctadeca-9,11-dienoic acid (R03626, EC 1.13.11.33). Catalysed by arachidonate 15-lipoxygenase: ALOX15 (129018111).
- Linoleate => 9(10)-EpOME. Linoleate + Oxygen + NADPH + H+ <=> 9(10)-EpOME + NADP+ + H2O (R07055, EC 1.14.14.1, 1.14.14.-). Catalysed by cytochrome P450 family 1 subfamily A2: CYP1A2 (129014441); cytochrome P450 family 2 subfamily C: 129006201; cytochrome P450 family 2 subfamily E1: CYP2E1 (129006033); cytochrome P450 family 2 subfamily J: CYP2J2 (129016979); cytochrome P450 family 3 subfamily A4: CYP3A4 (129041698); cytochrome P450 family 2 subfamily C8: 129006200; cytochrome P450 family 2 subfamily C9: 129006530; cytochrome P450 family 2 subfamily C19: 129006337.
- Linoleate => 12(13)-EpOME. Linoleate + Oxygen + NADPH + H+ <=> 12(13)-EpOME + NADP+ + H2O (R07056, EC 1.14.14.1, 1.14.14.-). Catalysed by cytochrome P450 family 1 subfamily A2: CYP1A2; cytochrome P450 family 2 subfamily C: 129006201; cytochrome P450 family 2 subfamily E1: CYP2E1; cytochrome P450 family 2 subfamily J: CYP2J2; cytochrome P450 family 3 subfamily A4: CYP3A4; cytochrome P450 family 2 subfamily C8: 129006200; cytochrome P450 family 2 subfamily C9: 129006530; cytochrome P450 family 2 subfamily C19: 129006337.

This pathway is Linoleic acid metabolism - Pongo pygmaeus (Bornean orangutan).
KEGG pathway ppyg00591
Class: Metabolism > Lipid metabolism
